Pyruvate fermentation in Microvirgula aerodenitrificans

Class: Fermentation. Proteins placed by automatic annotation (unreviewed entries).

Sub-pathway: formate from pyruvate
Step 1 of 1: formate C-acetyltransferase (EC 2.3.1.54). Genes: pflB (DAI18_01195, A0A2S0PEV9)
  formate + acetyl-CoA = pyruvate + CoA [RHEA:11844]
